Menaquinone biosynthesis in Psychrobacillus psychrotolerans

Class: Quinol/quinone metabolism. Proteins placed by automatic annotation (unreviewed entries).

Sub-pathway: menaquinol from 1,4-dihydroxy-2-naphthoate
Step 1 of 2: 1,4-dihydroxy-2-naphthoate polyprenyltransferase (EC 2.5.1.74). Genes: menA (SAMN05421670_2029, A0A1I5YIZ0)
  an all-trans-polyprenyl diphosphate + 1,4-dihydroxy-2-naphthoate + H(+) = a 2-demethylmenaquinol + CO2 + diphosphate [RHEA:26478]
Step 2 of 2: demethylmenaquinone methyltransferase (EC 2.1.1.163). Genes: menG (SAMN05421670_1000, A0A1I5VWB3)
  a 2-demethylmenaquinol + S-adenosyl-L-methionine = a menaquinol + S-adenosyl-L-homocysteine + H(+) [RHEA:42640]

Not placed at a step:
Member: o-succinylbenzoate synthase (EC 4.2.1.113). Genes: menC (SAMN05421670_2521, A0A1I5Z930)
  (1R,6R)-6-hydroxy-2-succinyl-cyclohexa-2,4-diene-1-carboxylate = 2-succinylbenzoate + H2O [RHEA:10196]
Member: o-succinylbenzoate--CoA ligase (EC 6.2.1.26). Genes: menE (SAMN05421670_2034, A0A1I5YJ69)
  2-succinylbenzoate + ATP + CoA = 2-succinylbenzoyl-CoA + AMP + diphosphate [RHEA:17009]
Member: 2-succinyl-5-enolpyruvyl-6-hydroxy-3-cyclohexene-1-carboxylic-acid synthase (EC 2.2.1.9). Genes: menD (SAMN05421670_2031, A0A1I5YJ78)
  isochorismate + 2-oxoglutarate + H(+) = 5-enolpyruvoyl-6-hydroxy-2-succinyl-cyclohex-3-ene-1-carboxylate + CO2 [RHEA:25593]
Member: 2-succinyl-6-hydroxy-2,4-cyclohexadiene-1-carboxylate synthase (EC 4.2.99.20). Genes: menH (SAMN05421670_2032, A0A1I5YJ08)
  5-enolpyruvoyl-6-hydroxy-2-succinyl-cyclohex-3-ene-1-carboxylate = (1R,6R)-6-hydroxy-2-succinyl-cyclohexa-2,4-diene-1-carboxylate + pyruvate [RHEA:25597]
Member: 1,4-dihydroxy-2-naphthoyl-CoA synthase (EC 4.1.3.36). Genes: menB (SAMN05421670_2033, A0A1I5YK36)
  2-succinylbenzoyl-CoA + H(+) = 1,4-dihydroxy-2-naphthoyl-CoA + H2O [RHEA:26562]
